One subsystem of EMBL GEMs Sphingomonas changbaiensis NBRC 104936, a genome-scale metabolic model of Sphingomonas changbaiensis NBRC 104936: 3 reactions and 2 genes.
The model file names no subsystems; reactions are grouped by the subsystem or pathway that their identifiers have in BiGG, VMH, KEGG or MetaCyc, so a group may be only a fragment of its pathway.

1. D Fructose 1 phosphate D glyceraldehyde 3 phosphate lyase, EC 4.1.2.13
   D-Fructose 1-phosphate <-> Dihydroxyacetone phosphate + D-Glyceraldehyde  (cytosol)

2. Mannose 1 phosphate guanylyltransferase, EC 2.7.7.13
   GTP + H+ + D-Mannose 1-phosphate -> GDP-D-mannose + Diphosphate  (cytosol)
   Genes: WP_046347705.1

3. D sorbitol dehydrogenase  D fructose producing, EC 1.1.1.15
   NAD+ + D-Sorbitol -> D-Fructose + H+ + NADH  (cytosol)
   Genes: WP_046349059.1

Genes: WP_046347705.1, WP_046349059.1

Subsystem: Fructose and mannose metabolism